One subsystem of KBase model GCF_000499765.1, a genome-scale metabolic model of Methanobacterium sp. MB1: 6 reactions and 4 genes.
The model file names no subsystems; reactions are grouped by the subsystem or pathway that their identifiers have in BiGG, VMH, KEGG or MetaCyc, so a group may be only a fragment of its pathway.

reaction | equation | compartment | EC | gene rule | PMID
Undecaprenyl-diphospho-N-acetylmuramoyl-(N-acetylglucosamine)-L-alanyl-gamma-D-glutamyl-L-lysyl-D-alanyl-D-alanine:ammonia ligase (ADP-forming) | ATP + NH3 + Undecaprenyl-diphospho-N-acetylmuramoyl-(N-acetylglucosamine)-L-alanyl-gamma-D-glutamyl-L-lysyl-D-alanyl-D-alanine => ADP + Phosphate + H+ + Undecaprenyl-diphospho-N-acetylmuramoyl-(N-acetylglucosamine)-L-alanyl-D-isoglutaminyl-L-lysyl-D-alanyl-D-alanine | cytosol | 6.3.5.- | MBMB1_RS02810 and MBMB1_RS00705 | -
Undecaprenyl-diphosphate phosphohydrolase | H2O + Bactoprenyl diphosphate => Phosphate + 2 H+ + Undecaprenylphosphate | cytosol | 3.6.1.27 | MBMB1_RS09965 | -
UDPMurAc(oyl-L-Ala-D-gamma-Glu-L-Lys-D-Ala-D-Ala):undecaprenyl-phosphate phospho-N-acetylmuramoyl-pentapeptide-transferase | Undecaprenylphosphate + UDPMurAc(oyl-L-Ala-D-gamma-Glu-L-Lys-D-Ala-D-Ala) <=> UMP + MurAc(oyl-L-Ala-D-gamma-Glu-L-Lys-D-Ala-D-Ala)-diphospho- undecaprenol | cytosol | 2.7.8.13 | MBMB1_RS02450 | -
UDP-N-acetylmuramoyl-L-alanyl-gamma-D-glutamyl-meso-2,6-diaminopimeloyl-D-alanyl-D-alanine:undecaprenyl-phosphate phospho-N-acetylmuramoyl-pentapeptide-transferase | Undecaprenylphosphate + UDP-N-acetylmuramoyl-L-alanyl-D-glutamyl-6-carboxy-L-lysyl-D-alanyl- D-alanine <=> UMP + Undecaprenyl-diphospho-N-acetylmuramoyl-L-alanyl-D-glutamyl-meso-2-6-diaminopimeloyl-D-alanyl-D-alanine | cytosol | 2.7.8.13 | MBMB1_RS02450 | -
UDP-N-acetyl-D-glucosamine:undecaprenyl-diphospho-N-acetylmuramoyl-L-alanyl-gamma-D-glutamyl-meso-2,6-diaminopimeloyl-D-alanyl-D-alanine 4-beta-N-acetylglucosaminlytransferase | UDP-N-acetylglucosamine + Undecaprenyl-diphospho-N-acetylmuramoyl-L-alanyl-D-glutamyl-meso-2-6-diaminopimeloyl-D-alanyl-D-alanine => UDP + Undecaprenyl-diphospho-N-acetylmuramoyl--N-acetylglucosamine-L-ala-D-glu-meso-2-6-diaminopimeloyl-D-ala-D-ala | cytosol | 2.4.1.227 | - | -
Undecaprenyl-diphospho-N-acetylmuramoyl-(N-acetylglucosamine)- | ATP + NH3 + Undecaprenyl-diphospho-N-acetylmuramoyl--N-acetylglucosamine-L-ala-D-glu-meso-2-6-diaminopimeloyl-D-ala-D-ala => ADP + Phosphate + H+ + Undecaprenyl-diphospho-N-acetylmuramoyl-(N-acetylglucosamine)-L-alanyl-D-glutaminyl-meso-2,6-diaminopimeloyl-D-alanyl-D-alanine | cytosol | 6.3.1.2 | MBMB1_RS02810 and MBMB1_RS00705 | -

Genes: MBMB1_RS02450, MBMB1_RS02810, MBMB1_RS00705, MBMB1_RS09965

Subsystem: Peptidoglycan biosynthesis